Solute transport > carrier-mediated transport > BART superfamily > BASS family
Allium sativum, MapMan bin assignment (PLAZA 5.0)

Identifier: 24.2.5.1
Parent bin: Solute transport > carrier-mediated transport > BART superfamily
Child terms with annotated genes: Solute transport > carrier-mediated transport > BART superfamily > BASS family > 2-keto acid transporter (BAT) (8); Solute transport > carrier-mediated transport > BART superfamily > BASS family > small solute transporter (BASS) (1)

Solute transport > carrier-mediated transport > BART superfamily > BASS family > 2-keto acid transporter (BAT) (8):
Asa2G00461, Asa2G00462, Asa4G00198, Asa5G02494, Asa5G03257, Asa6G02483, Asa7G01395, Asa7G03769

Solute transport > carrier-mediated transport > BART superfamily > BASS family > small solute transporter (BASS) (1):
Asa6G01155
